A KEGG organism pathway
Organism: Bacillaceae bacterium IKA-2 (Prokaryotes > Bacteria > Bacilli > unclassified Bacillaceae)
Genes are placed on KEGG's reference pathway by orthology. The organism may not use every step.
Only part of this genome's gene assignments is listed here.

Reactions:
  L-Glutamate => L-Glutamyl 5-phosphate. ATP + L-Glutamate <=> ADP + L-Glutamyl 5-phosphate (R00239, EC 2.7.2.11). Catalysed by glutamate 5-kinase: proB (RJD24_04995), proB (RJD24_05435).

Name of this pathway: Carbapenem biosynthesis - Bacillaceae bacterium IKA-2
KEGG pathway bbam00332
Class: Metabolism > Biosynthesis of other secondary metabolites
